A KEGG organism pathway
Organism: Halomonas sp. R57-5 (Prokaryotes > Bacteria > other Gammaproteobacteria > Halomonas)
Projected from a reference pathway through KEGG orthologs, so not all of it need apply to this organism.

Interactions and regulation (reference wiring, genes placed by orthology)
HALO1987 [fruB]/HALO3380 [fruB] activates HALO1985 [fruA] by phosphorylation.
HALO1986 [fruK] is linked to beta-D-Fructose 1,6-bisphosphate (relation type not given).
N-Acetyl-D-glucosamine is linked to HALO3379 [nagE] (relation type not given).
HALO3379 [nagE] is linked to N-Acetyl-D-glucosamine 6-phosphate (relation type not given).
HALO3227 [ptsP] activates HALO2968 [ptsO] by phosphorylation.
HALO2968 [ptsO] activates HALO2966 [ptsN] by phosphorylation.
Nitrogen is linked to HALO2966 [ptsN] (relation type not given).

Genes
HALO3379: PTS system, N-acetylglucosamine-specific IIBC component [K02804; EC 2.7.1.193]
HALO1987: Multiphosphoryl transfer protein [K23993; EC 2.7.3.9, 2.7.1.202]
HALO3380: Phosphoenolpyruvate-protein phosphotransferase [K23993; EC 2.7.3.9, 2.7.1.202]
HALO1985: PTS system fructose-specific EIIBC component [K02770; EC 2.7.1.202]
HALO1986: Phosphofructokinase [K00882; EC 2.7.1.56]
HALO3227: Phosphoenolpyruvate-protein phosphotransferase PtsP [K08484; EC 2.7.3.9]
HALO2968: Phosphotransferase system, phosphocarrier protein HPr [K08485]
HALO2966: Nitrogen regulatory protein [K02806; EC 2.7.1.-]

Name of this pathway: Phosphotransferase system (PTS) - Halomonas sp. R57-5
KEGG pathway ham02060
Class: Environmental Information Processing > Membrane transport

The phosphoenolpyruvate (PEP)-dependent phosphotransferase system (PTS) is a major mechanism used by bacteria for uptake of carbohydrates, particularly hexoses, hexitols, and disaccharides, where the source of energy is from PEP. The PTS consists of two general components, enzyme I (EI) and histidine phosphocarrier protein (HPr), and of membrane-bound sugar specific permeases (enzymes II). Each enzyme II (EII) complex consists of one or two hydrophobic integral membrane domains (domains C and D) and two hydrophilic domains (domains A and B). EII complexes may exist as distinct proteins or as a single multidomain protein. The PTS catalyzes the uptake of carbohydrates and their conversion into their respective phosphoesters during transport. There are four successive phosphoryl transfers in the PTS. Initial autophosphorylation of EI, using PEP as a substrate, is followed by transfer of the phosphoryl group from EI to HPr. EIIA catalyzes the self-phosphoryl transfer from HPr after which the phosphoryl group is transferred to histidine or cysteine residues of EIIB. The sugar is transported through the membrane-bound EIIC and is phosphorylated by the appropriate sugar-specific EIIB.
